Sphingolipid metabolism - Dictyoglomus turgidum
KEGG pathway dtu00600
Organism: Dictyoglomus turgidum (Prokaryotes > Bacteria > Dictyoglomota > Dictyoglomus)
The steps and any description are KEGG's general ones. This genome's genes are matched to them by orthology.
Only part of this genome's gene assignments is listed here.
Class: Metabolism > Lipid metabolism

## Reactions
Palmitoyl-CoA => 3-Dehydrosphinganine. Palmitoyl-CoA + L-Serine <=> 3-Dehydrosphinganine + CoA + CO2 (R01281, EC 2.3.1.50). Catalysed by serine palmitoyltransferase: Dtur_0699.
3-Dehydrosphinganine => Oxidized ceramide. 3-Dehydrosphinganine + Acyl-CoA <=> Oxidized ceramide + CoA (R13552, EC 2.3.1.-). Catalysed by bacterial ceramide synthase: Dtur_1556.
Digalactosylceramide => Galactosylceramide. Digalactosylceramide + H2O <=> Galactosylceramide + D-Galactose (R04019, EC 3.2.1.22). Catalysed by alpha-galactosidase: Dtur_0384; alpha-galactosidase: Dtur_1670.
Lactosylceramide => Glucosylceramide. Lactosylceramide + H2O <=> Glucosylceramide + D-Galactose (R03355, EC 3.2.1.23). Catalysed by beta-galactosidase: Dtur_0081.
Gangliotriaosylceramide-II3 sulfate => Lactosylceramide sulfate. Gangliotriaosylceramide-II3 sulfate + H2O <=> Lactosylceramide sulfate + N-Acetyl-D-galactosamine (R12963, EC 3.2.1.52). Catalysed by hexosaminidase: Dtur_0222.
Globoside => alpha-D-Galactosyl-(1->4)-beta-D-galactosyl-(1->4)-beta-D-glucosyl-(1<->1)-ceramide. alpha-D-Galactosyl-(1->4)-beta-D-galactosyl-(1->4)-beta-D-glucosyl-(1<->1)-ceramide + N-Acetyl-D-galactosamine <=> Globoside + H2O (R04184, EC 3.2.1.52). Catalysed by hexosaminidase: Dtur_0222.
alpha-D-Galactosyl-(1->4)-beta-D-galactosyl-(1->4)-beta-D-glucosyl-(1<->1)-ceramide => Lactosylceramide. alpha-D-Galactosyl-(1->4)-beta-D-galactosyl-(1->4)-beta-D-glucosyl-(1<->1)-ceramide + H2O <=> D-Galactose + Lactosylceramide (R03618, EC 3.2.1.22). Catalysed by alpha-galactosidase: Dtur_0384; alpha-galactosidase: Dtur_1670.
N-Acetyl-D-galactosaminyl-(N-acetylneuraminyl)-D-galactosyl-D-glucosylceramide => GM3. N-Acetyl-D-galactosaminyl-(N-acetylneuraminyl)-D-galactosyl-D-glucosylceramide + H2O <=> GM3 + N-Acetyl-D-galactosamine (R04586, EC 3.2.1.52). Catalysed by hexosaminidase: Dtur_0222.
GA2 => Lactosylceramide. GA2 + H2O <=> Lactosylceramide + N-Acetyl-D-galactosamine (R03492, EC 3.2.1.52). Catalysed by hexosaminidase: Dtur_0222.
